Pathway: Estrogen signaling pathway - Nomascus leucogenys (northern white-cheeked gibbon)
KEGG pathway nle04915
Organism: Nomascus leucogenys (northern white-cheeked gibbon) (Eukaryotes > Animals > Mammals > Primates)
Genes are placed on KEGG's reference pathway by orthology. The organism may not use every step.
Class: Organismal Systems > Endocrine system

Interactions and regulation (reference wiring, genes placed by orthology):
  Estradiol-17beta binds ESR1/ESR2.
  Estradiol-17beta activates GPER1.
  GPER1 activates GNAS/115830355 [GNAS].
  GNAS/115830355 [GNAS] activates SRC and ADCY1 group (ADCY1, ADCY2, ADCY3, ADCY4, ADCY5, ADCY6, ADCY7, ADCY8, ADCY9).
  SRC activates MMP2/MMP9.
  MMP2/MMP9 activates HBEGF.
  HBEGF activates HBEGF.
  HBEGF activates EGFR.
  EGFR activates SHC1 group (SHC1, SHC2, SHC3, SHC4) and PIK3CD group (PIK3CD, PIK3CB, PIK3CA, PIK3R3, PIK3R2, PIK3R1).
  SHC1 group activates GRB2.
  GRB2 activates SOS1/SOS2.
  SOS1/SOS2 activates HRAS/KRAS/NRAS.
  HRAS/KRAS/NRAS activates RAF1.
  RAF1 activates MAP2K1/MAP2K2.
  MAP2K1/MAP2K2 activates MAPK3/MAPK1.
  MAPK3/MAPK1 activates ESR1/ESR2 and CREB1 group (CREB1, ATF2, ATF4, CREB3L3, CREB3L1, CREB3L2, CREB3, CREB3L4, CREB5, ATF6B) by phosphorylation.
  ESR1/ESR2 binds FOS/JUN/SP1.
  PIK3CD group indirectly activates AKT1/AKT2/AKT3.
  ADCY1 group activates 3',5'-Cyclic AMP.
  3',5'-Cyclic AMP activates PRKACA/PRKACB/PRKACG.
  PRKACA/PRKACB/PRKACG inhibits RAF1.
  The complex of NCOA1/NCOA2/NCOA3 + ESR1/ESR2 induces expression of BCL2, EBAG9, KRT34 group (KRT34, KRT31, KRT37, KRT38, KRT32, KRT35, KRT24, KRT25, KRT19, KRT13, KRT26, KRT36, KRT27, KRT10, KRT9, KRT12, KRT20, KRT39, KRT40, KRT18, KRT28, KRT23, 100581021 [KRT1], 100584464 [KRT1], 100584684 [KRT1], 100584806 [KRT1], 100585005 [KRT1], 100587133 [KRT1], 100589246 [KRT1], 100589918 [KRT1], 100592984 [KRT1], 100599806 [KRT1]), CTSD, TFF1, PGR and GREB1.
  The complex of NCOA1/NCOA2/NCOA3 + ESR1/ESR2 induces expression of TFF1, PGR, TGFA and RARA.
  POMC activates OPRM1.
  OPRM1 activates GNAI3 group (GNAI3, GNAI2, GNAI1, GNAO1).
  GNAI3 group activates KCNJ3 group (KCNJ3, KCNJ6, KCNJ9, KCNJ5).
  4-Aminobutanoate activates GABBR2/GABBR1.
  GABBR2/GABBR1 activates GNAI3 group.
  GRM1 activates GNAQ.
  GNAQ activates PLCB1 group (PLCB1, PLCB4, PLCB3, PLCB2).
  PLCB1 group activates Diacylglycerol and D-myo-Inositol 1,4,5-trisphosphate.
  D-myo-Inositol 1,4,5-trisphosphate activates ITPR1/ITPR2/ITPR3.
  Diacylglycerol activates PRKCD.
  PRKCD activates ADCY1 group.
  PRKACA/PRKACB/PRKACG inhibits KCNJ3 group.
  PRKACA/PRKACB/PRKACG activates CREB1 group by phosphorylation.
  Calcium cation activates CALM2 group (CALM2, CALML6, CALML4, CALM1, CALM3, CALML5, CALML3, 100586234 [CALM]).
  CALM2 group activates NOS3.
  NOS3 activates Nitric oxide.
  Nitric oxide activates CREB1 group.
  Estradiol-17beta activates ESR1/ESR2.
  ESR1/ESR2 activates SRC.
  SRC activates PIK3CD group and HRAS/KRAS/NRAS.
  AKT1/AKT2/AKT3 activates NOS3.

Genes:
  PIK3CD (100580872): phosphatidylinositol 4,5-bisphosphate 3-kinase catalytic subunit delta isoform isoform X1 [K00922; EC 2.7.1.153]
  PIK3CB (100584384): phosphatidylinositol 4,5-bisphosphate 3-kinase catalytic subunit beta isoform isoform X1 [K00922; EC 2.7.1.153]
  PIK3CA (100588218): phosphatidylinositol 4,5-bisphosphate 3-kinase catalytic subunit alpha isoform [K00922; EC 2.7.1.153]
  CTSD (100582697): cathepsin D [K01379; EC 3.4.23.5]
  MMP2 (100597186): 72 kDa type IV collagenase isoform X1 [K01398; EC 3.4.24.24]
  MMP9 (100587873): matrix metalloproteinase-9 [K01403; EC 3.4.24.35]
  BCL2 (100599011): apoptosis regulator Bcl-2 [K02161]
  CALM2 (100582584): calmodulin-2 [K02183]
  CALML6 (100584686): calmodulin-like protein 6 [K02183]
  100586234: calmodulin-like [K02183]
  CALML4 (100588287): calmodulin-like protein 4 isoform X1 [K02183]
  CALM1 (100595594): calmodulin-1 [K02183]
  CALM3 (100602246): calmodulin-3 [K02183]
  CALML5 (100603253): calmodulin-like protein 5 [K02183]
  CALML3 (100607765): calmodulin-like protein 3 [K02183]
  PIK3R3 (100591270): phosphatidylinositol 3-kinase regulatory subunit gamma isoform X1 [K02649]
  PIK3R2 (100599301): phosphatidylinositol 3-kinase regulatory subunit beta [K02649]
  PIK3R1 (100605788): phosphatidylinositol 3-kinase regulatory subunit alpha isoform X1 [K02649]
  HRAS (100595274): GTPase HRas isoform X1 [K02833]
  SOS1 (100590165): son of sevenless homolog 1 isoform X1 [K03099]
  SOS2 (100600495): LOW QUALITY PROTEIN: son of sevenless homolog 2 [K03099]
  HSPA8 (100579396): heat shock cognate 71 kDa protein [K03283]
  HSPA6 (100579550): heat shock 70 kDa protein 6 [K03283]
  100594395: heat shock 70 kDa protein 1 [K03283]
  HSPA1L (100605907): heat shock 70 kDa protein 1-like [K03283]
  HSPA1A (115832445): heat shock 70 kDa protein 1A [K03283]
  HSP90AB1 (100600046): heat shock protein HSP 90-beta [K04079]
  100602573: heat shock protein HSP 90-alpha [K04079]
  OPRM1 (100585188): mu-type opioid receptor isoform X5 [K04215]
  GPER1 (105738901): G-protein coupled estrogen receptor 1 [K04246]
  PRKACA (100579779): cAMP-dependent protein kinase catalytic subunit alpha [K04345; EC 2.7.11.11]
  PRKACB (100583577): cAMP-dependent protein kinase catalytic subunit beta isoform X8 [K04345; EC 2.7.11.11]
  PRKACG (100607741): LOW QUALITY PROTEIN: cAMP-dependent protein kinase catalytic subunit gamma [K04345; EC 2.7.11.11]
  EGFR (100597255): epidermal growth factor receptor isoform X1 [K04361; EC 2.7.10.1]
  GRB2 (100588468): growth factor receptor-bound protein 2 [K04364]
  RAF1 (100582599): RAF proto-oncogene serine/threonine-protein kinase isoform X1 [K04366; EC 2.7.11.1]
  MAP2K1 (100579506): dual specificity mitogen-activated protein kinase kinase 1 [K04368; EC 2.7.12.2]
  MAP2K2 (100591827): dual specificity mitogen-activated protein kinase kinase 2 [K04369; EC 2.7.12.2]
  MAPK3 (100584480): mitogen-activated protein kinase 3 [K04371; EC 2.7.11.24]
  MAPK1 (100600574): mitogen-activated protein kinase 1 [K04371; EC 2.7.11.24]
  ATF4 (100588160): cyclic AMP-dependent transcription factor ATF-4 [K04374]
  FOS (100585899): proto-oncogene c-Fos [K04379]
  JUN (100586501): transcription factor AP-1 [K04448]
  ATF2 (100582751): cyclic AMP-dependent transcription factor ATF-2 isoform X1 [K04450]
  AKT1 (100587109): RAC-alpha serine/threonine-protein kinase [K04456; EC 2.7.11.1]
  AKT2 (100587864): RAC-beta serine/threonine-protein kinase isoform X1 [K04456; EC 2.7.11.1]
  AKT3 (100604331): RAC-gamma serine/threonine-protein kinase isoform X1 [K04456; EC 2.7.11.1]
  GNAO1 (100599912): guanine nucleotide-binding protein G(o) subunit alpha isoform X1 [K04534]
  GRM1 (100592587): metabotropic glutamate receptor 1 isoform X1 [K04603]
  GABBR2 (100591607): gamma-aminobutyric acid type B receptor subunit 2 [K04615]
  GABBR1 (100594743): gamma-aminobutyric acid type B receptor subunit 1 isoform X1 [K04615]
  GNAI3 (100583621): guanine nucleotide-binding protein G(i) subunit alpha [K04630]
  GNAI2 (100588993): guanine nucleotide-binding protein G(i) subunit alpha-2 isoform X1 [K04630]
  GNAI1 (100604896): guanine nucleotide-binding protein G(i) subunit alpha-1 isoform X2 [K04630]
  GNAS (101176289): guanine nucleotide-binding protein G(s) subunit alpha isoform X7 [K04632]
  115830355: neuroendocrine secretory protein 55 [K04632]
  GNAQ (100594473): guanine nucleotide-binding protein G(q) subunit alpha [K04634]
  SP1 (100585963): transcription factor Sp1 [K04684]
  ITPR1 (100587159): inositol 1,4,5-trisphosphate receptor type 1 isoform X1 [K04958]
  ITPR2 (100599135): inositol 1,4,5-trisphosphate receptor type 2 isoform X2 [K04959]
  ITPR3 (100585914): inositol 1,4,5-trisphosphate receptor type 3 [K04960]
  KCNJ3 (100600637): G protein-activated inward rectifier potassium channel 1 isoform X1 [K04997]
  KCNJ5 (100581187): G protein-activated inward rectifier potassium channel 4 isoform X1 [K04999]
  KCNJ6 (100601844): G protein-activated inward rectifier potassium channel 2 [K05000]
  KCNJ9 (100595119): G protein-activated inward rectifier potassium channel 3 isoform X1 [K05002]
  POMC (100594270): proopiomelanocortin [K05228]
  SRC (100602214): proto-oncogene tyrosine-protein kinase Src isoform X1 [K05704; EC 2.7.10.2]
  PLCB1 (100597115): 1-phosphatidylinositol 4,5-bisphosphate phosphodiesterase beta-1 isoform X1 [K05858; EC 3.1.4.11]
  PLCB4 (100600507): 1-phosphatidylinositol 4,5-bisphosphate phosphodiesterase beta-4 isoform X3 [K05858; EC 3.1.4.11]
  PLCB3 (100600865): 1-phosphatidylinositol 4,5-bisphosphate phosphodiesterase beta-3 [K05858; EC 3.1.4.11]
  PLCB2 (100606558): 1-phosphatidylinositol 4,5-bisphosphate phosphodiesterase beta-2 isoform X1 [K05858; EC 3.1.4.11]
  CREB1 (100586647): cyclic AMP-responsive element-binding protein 1 isoform X2 [K05870]
  PRKCD (100591028): protein kinase C delta type [K06068; EC 2.7.11.13]
  SHC1 (100606068): SHC-transforming protein 1 isoform X1 [K06279]
  100581021: keratin, type I cytoskeletal 17 isoform X1 [K07604]
  100584464: keratin, type I cuticular Ha3-I isoform X1 [K07604]
  100584684: keratin, type I cuticular Ha7-like [K07604]
  100584806: keratin, type I cuticular Ha3-II isoform X1 [K07604]
  100585005: LOW QUALITY PROTEIN: keratin, type I cytoskeletal 16-like [K07604]
  KRT34 (100585124): keratin, type I cuticular Ha4 [K07604]
  KRT31 (100585471): keratin, type I cuticular Ha1 isoform X1 [K07604]
  KRT37 (100585810): keratin, type I cuticular Ha7 [K07604]
  KRT38 (100586127): keratin, type I cuticular Ha8 [K07604]
  KRT32 (100586469): keratin, type I cuticular Ha2 [K07604]
  KRT35 (100586799): keratin, type I cuticular Ha5 [K07604]
  100587133: keratin, type I cytoskeletal 14 [K07604]
  KRT24 (100587477): keratin, type I cytoskeletal 24 [K07604]
  KRT25 (100587811): keratin, type I cytoskeletal 25 [K07604]
  KRT19 (100587819): keratin, type I cytoskeletal 19 [K07604]
  KRT13 (100588137): keratin, type I cytoskeletal 13 isoform X1 [K07604]
  KRT26 (100588346): keratin, type I cytoskeletal 26 [K07604]
  KRT36 (100588689): keratin, type I cuticular Ha6 isoform X1 [K07604]
  KRT27 (100589012): keratin, type I cytoskeletal 27 isoform X2 [K07604]
  100589246: keratin, type I cytoskeletal 16 isoform X2 [K07604]
  KRT10 (100589341): keratin, type I cytoskeletal 10 [K07604]
  KRT9 (100589583): keratin, type I cytoskeletal 9 [K07604]
  KRT12 (100589684): keratin, type I cytoskeletal 12 [K07604]
  100589918: keratin, type I cytoskeletal 15 isoform X1 [K07604]
  KRT20 (100590029): keratin, type I cytoskeletal 20 [K07604]
  KRT39 (100590368): keratin, type I cytoskeletal 39 [K07604]
  KRT40 (100590712): keratin, type I cytoskeletal 40 [K07604]
  100592984: LOW QUALITY PROTEIN: keratin, type I cytoskeletal 17-like [K07604]
  KRT18 (100595860): keratin, type I cytoskeletal 18 [K07604]
  100599806: LOW QUALITY PROTEIN: keratin, type I cytoskeletal 17-like [K07604]
  KRT28 (100604518): keratin, type I cytoskeletal 28 [K07604]
  KRT23 (100604851): keratin, type I cytoskeletal 23 isoform X1 [K07604]
  KRAS (100593773): GTPase KRas isoform X1 [K07827]
  NRAS (100592103): GTPase NRas [K07828]
  ADCY1 (100595636): adenylate cyclase type 1 [K08041; EC 4.6.1.1]
  ADCY2 (100600367): adenylate cyclase type 2 [K08042; EC 4.6.1.1]
  ADCY3 (100586735): adenylate cyclase type 3 isoform X2 [K08043; EC 4.6.1.1]
  ADCY4 (100603282): adenylate cyclase type 4 isoform X1 [K08044; EC 4.6.1.1]
  ADCY5 (100580455): adenylate cyclase type 5 isoform X1 [K08045; EC 4.6.1.1]
  ADCY6 (100589304): adenylate cyclase type 6 [K08046; EC 4.6.1.1]
  ADCY7 (100587036): adenylate cyclase type 7 [K08047; EC 4.6.1.1]
  ADCY8 (100592592): adenylate cyclase type 8 isoform X1 [K08048; EC 4.6.1.1]
  ADCY9 (100599484): adenylate cyclase type 9 isoform X1 [K08049; EC 4.6.1.1]
  HBEGF (100600047): proheparin-binding EGF-like growth factor [K08523]
  RARA (100603497): retinoic acid receptor alpha isoform X1 [K08527]
  ESR1 (100580202): estrogen receptor isoform X2 [K08550]
  ESR2 (100595169): estrogen receptor beta isoform X1 [K08551]
  PGR (100605580): progesterone receptor isoform X1 [K08556]
  TGFA (100607585): protransforming growth factor alpha isoform X3 [K08774]
  CREB5 (100600059): cyclic AMP-responsive element-binding protein 5 isoform X1 [K09047]
  CREB3L3 (100592170): cyclic AMP-responsive element-binding protein 3-like protein 3 isoform X1 [K09048]
  CREB3L1 (100594080): cyclic AMP-responsive element-binding protein 3-like protein 1 [K09048]
  CREB3L2 (100595943): cyclic AMP-responsive element-binding protein 3-like protein 2 [K09048]
  CREB3 (100597876): cyclic AMP-responsive element-binding protein 3 [K09048]
  CREB3L4 (100603387): cyclic AMP-responsive element-binding protein 3-like protein 4 isoform X1 [K09048]
  ATF6B (100598020): cyclic AMP-dependent transcription factor ATF-6 beta [K09049]
  NCOA1 (100586410): nuclear receptor coactivator 1 isoform X1 [K09101; EC 2.3.1.48]
  HSP90B1 (100599149): endoplasmin [K09487]
  100603153: LOW QUALITY PROTEIN: endoplasmin-like [K09487]
  FKBP4 (100581409): peptidyl-prolyl cis-trans isomerase FKBP4 [K09571; EC 5.2.1.8]
  FKBP5 (100591277): peptidyl-prolyl cis-trans isomerase FKBP5 [K09571; EC 5.2.1.8]
  NCOA2 (100594525): nuclear receptor coactivator 2 isoform X2 [K11255]
  NCOA3 (100587426): nuclear receptor coactivator 3 isoform X7 [K11256; EC 2.3.1.48]
  NOS3 (100592456): nitric oxide synthase, endothelial isoform X1 [K13242; EC 1.14.13.39]
  SHC2 (100591489): SHC-transforming protein 2 isoform X1 [K17447]
  SHC3 (100589484): SHC-transforming protein 3 isoform X3 [K17448]
  SHC4 (100591644): SHC-transforming protein 4 [K17449]
  EBAG9 (100587453): estrogen receptor-binding fragment-associated gene 9 protein [K22455]
  TFF1 (100595032): trefoil factor 1 [K22456]
  GREB1 (100593598): growth regulating estrogen receptor binding 1 [K27477]
